7,8-dihydroneopterin triphosphate biosynthesis in Methylovorus glucosotrophus SIP3-4

Class: Cofactor biosynthesis. Proteins placed by automatic annotation (unreviewed entries).

Sub-pathway: 7,8-dihydroneopterin triphosphate from GTP
Step 1 of 1: GTP cyclohydrolase I (EC 3.5.4.16). Genes: folE2 (Msip34_0595, C6X9M3)
  GTP + H2O = 7,8-dihydroneopterin 3'-triphosphate + formate + H(+) [RHEA:17473]
